Purine metabolism in Rattus norvegicus
Subsystem of Rat-GEM, a genome-scale metabolic model of Rattus norvegicus, version 2.1.0. It holds 110 reactions and 130 genes.

reaction | equation | compartment | EC | gene rule | PMID
3'-Nucleotidase (AMP), Lysosomal | H2O + 3-Adenosine Monophosphate => adenosine + Pi | lysosome | 3.1.3.2 | Acp3 or Acp5 or Acp2 | -
Peroxidase | H2O2 + urate <=> alloxan + 2 H+ + urea | nucleus | 1.11.1.7 | Mpo | 10600166
ADP phosphohydrolase | ADP + H2O => AMP + H+ + Pi | cytosol | 3.6.1.5, 3.6.1.6 | Entpd2 or Entpd1 or Entpd3 or Cant1 or Entpd5 or Entpd8 or Entpd6 | 11278936
ATP diphosphate-lyase (cyclizing | ATP => cAMP + PPi | cytosol | 4.6.1.1, 4.6.1.2 | (Gucy1b1 and Gucy1a1) or Adcy2 or Adcy7 or Adcy4 or Adcy3 or Adcy10 or Adcy8 or Npr2 or Adcy9 or Adcy1 or Adcy5 or Adcy6 | 10966920, 15659711
adenosine 3',5'-phosphate 5'-nucleotidohydrolase | cAMP + H2O => AMP + H+ | cytosol | 3.1.4.17 | Pde4a or Pde8a or Pde6c or Pde4c or Pde10a or Pde8b or Pde4d or Pde1a or Pde1b or Pde11a or Pde6h or Pde3b or Pde1c or Pde7b or Pde3a or Pde4b or Pde6g or Pde2a or Pde7a | 10441464, 11368177, 14604994, 17324123, 3007144
ATP:AMP phosphotransferase | 2 ADP <=> AMP + ATP | cytosol | 2.7.4.3 | Ak2 or Ak6 or Ak1 or Ak7 or Ak3 or Ak5 or Ak9 or Ak4 or Ak8 or Taf9 | 16798851, 1969292, 211388, 6182143, 6244157
ATP:AMP phosphotransferase | 2 ADP <=> AMP + ATP | mitochondria | 2.7.4.3 | Ak2 or Ak6 or Ak1 or Ak7 or Ak3 or Ak5 or Ak9 or Ak4 or Ak8 or Taf9 | 16798851, 1969292, 211388, 6182143, 6244157
adenosine 5'-monophosphate phosphohydrolase | AMP + H2O => adenosine + Pi | cytosol | 3.1.3.5 | Acp3 or Nt5c2 or Nt5c1a or Nt5c or Nt5e or Rbak or Nt5c1b | 1550832
ATP:adenosine 5'-phosphotransferase | adenosine + ATP => ADP + AMP + H+ | cytosol | 2.7.1.20, 2.7.1.74 | Adk or Dck | 132087, 3030413, 6315069
Adenosine aminohydrolase | adenosine + H2O => inosine + NH3 | cytosol | 3.5.4.4 | Ada | 15016824
inosine:phosphate alpha-D-ribosyltransferase | inosine + Pi <=> hypoxanthine + ribose-1-phosphate | cytosol | 2.4.2.1 | Pnp | 2301, 37803
IMP:diphosphate phospho-D-ribosyltransferase | hypoxanthine + PRPP => IMP + PPi | cytosol | 2.4.2.8 | Hprt1 | 16861950
IMP 1,2-hydrolase (decyclizing) | FAICAR <=> H2O + IMP | cytosol | 3.5.4.10 | Atic | 8567683, 9332377
IMP:NAD+ oxidoreductase | H2O + IMP + NAD+ => H+ + NADH + xanthosine-5-phosphate | cytosol | 1.1.1.205 | Impdh1 or Impdh2 | 4371273
Xanthosine-5'-phosphate:L-glutamine amido-ligase (AMP-forming) | ATP + glutamine + H2O + xanthosine-5-phosphate => AMP + glutamate + GMP + 2 H+ + PPi | cytosol | 6.3.5.2 | Gmps | 3436958, 6260205, 8089153
ATP:GMP phosphotransferase | ADP + GDP <=> ATP + GMP | cytosol | 2.7.4.8 | Guk1 | 8663313
inosine-5'-phosphate:NADP+ oxidoreductase (aminating) | GMP + H+ + NADPH => IMP + NADP+ + NH3 | cytosol | 1.7.1.7 | Gmpr2 or Gmpr | 12009299, 12669231
IMP:L-aspartate ligase (GDP-forming) | aspartate + GTP + IMP => adenylosuccinate + GDP + 2 H+ + Pi | cytosol | 6.3.4.4 | Adss2 [Adss] or Adss1 | 1592113
N6-(1,2-dicarboxyethyl)AMP AMP-lyase (fumarate-forming) | AMP + fumarate <=> adenylosuccinate | cytosol | 4.3.2.2 | Tnrc6b or Adsl | 1872474
inosine 5'-monophosphate phosphohydrolase | H2O + IMP => inosine + Pi | cytosol | 3.1.3.5 | Acp3 or Nt5c2 or Nt5c1a or Nt5c or Nt5e or Rbak or Nt5c1b | 11690631, 7999131
Insosine Kinase | ATP + inosine => ADP + H+ + IMP | cytosol | - | - | -
guanosine 5'-monophosphate phosphohydrolase | GMP + H2O => guanosine + Pi | cytosol | 3.1.3.5 | Acp3 or Nt5c2 or Nt5c1a or Nt5c3a or Nt5c or Nt5e or Nt5c3b or Nt5c1b | 10899995
guanosine:phosphate alpha-D-ribosyltransferase | guanosine + Pi <=> guanine + ribose-1-phosphate | cytosol | 2.4.2.15, 2.4.2.1 | Pnp | 2301, 37803
GMP:diphosphate 5-phospho-alpha-D-ribosyltransferase | guanine + PRPP => GMP + PPi | cytosol | 2.4.2.8 | Hprt1 | 15178494, 17081813, 7402756
Guanine aminohydrolase | guanine + H2O => NH3 + xanthine | cytosol | 3.5.4.3 | Gda | 10348987, 14342518, 16742482, 4821397, 4822729, 950009
xanthine:NAD+ oxidoreductase | H2O + NAD+ + xanthine => H+ + NADH + urate | cytosol | 1.17.1.4 | Xdh | 11246119, 12632927
glutathione transferase (urate) | urate => H+ + urate radical | cytosol | 2.5.1.18 | - | 8325534
urate radical hydrolysis | H2O + urate radical <=> hydroxide + urate | cytosol | - | - | 8325534
peroxidase (urate) | H2O2 + urate <=> alloxan + 2 H+ + urea | cytosol | 1.11.1.7 | Prdx6 or Epx or Pxdn or Lpo | 10600166
ascorbate to monodehydroascorbate conversion | ascorbate + urate radical <=> monodehydroascorbate + urate | cytosol | - | - | 8325534
urate radical hydrolysis | H2O + urate radical <=> hydroxyl radical + urate | cytosol | - | - | -
urate:oxygen oxidoreductase | H2O + O2 + urate <=> 5-hydroxyisourate + H2O2 | cytosol | 1.7.3.3 | - | -
5-hydroxyisourate decarboxylation | 5-hydroxyisourate + H2O => allantoin + CO2 | cytosol | - | - | 8248161, 11342423
(S)-allantoin amidohydrolase | allantoin + H2O <=> allantoate + H+ | cytosol | 3.5.2.5 | - | 11342423, 8248161
Allantoate amidinohydrolase | allantoate + H2O => urea + ureidoglycolate | cytosol | 3.5.3.4 | Allc | -
Xanthine:oxygen oxidoreductase | H2O + O2 + xanthine => H2O2 + urate | cytosol | 1.17.3.2 | Xdh | 16087479, 1643670, 16756494, 18600557, 8343533
xanthosine:orthophosphate ribosyltransferase | Pi + xanthosine <=> ribose-1-phosphate + xanthine | cytosol | 2.4.2.1 | Pnp | 2301, 37803
XMP:pyrophosphate phosphoribosyltransferase | PRPP + xanthine => PPi + xanthosine-5-phosphate | cytosol | 2.4.2.22 | Hprt1 | -
Xanthosine-5'-phosphate:ammonia ligase (AMP-forming) | ATP + NH3 + xanthosine-5-phosphate => AMP + GMP + H+ + PPi | cytosol | 6.3.5.2 | Gmps | 6260205, 6698284, 7559506, 7706277, 8089153
xanthosine 5'-phosphate phosphohydrolase | H2O + xanthosine-5-phosphate => Pi + xanthosine | cytosol | 3.1.3.5 | Acp3 or Nt5c2 or Nt5c1a or Nt5c3a or Nt5e or Nt5c3b or Rbak or Nt5c1b | 11690631, 17405878, 6284244, 7999131
Deoxyguanosine:orthophosphate ribosyltransferase | 2-deoxy-D-ribose-1-phosphate + guanine <=> deoxyguanosine + Pi | cytosol | 2.4.2.1, 2.4.2.4 | Pnp | 2301, 37803
ATP:deoxyguanosine 5'-phosphotransferase | ATP + deoxyguanosine => ADP + dGMP + H+ | cytosol | 2.7.1.113 | Dguok | 15748706
2'-deoxyguanosine 5'-monophosphate phosphohydrolase | dGMP + H2O => deoxyguanosine + Pi | cytosol | 3.1.3.5 | Acp3 or Nt5c2 or Nt5c1a or Nt5c3a or Nt5c or Nt5e or Nt5c3b or Rbak or Nt5c1b | 11690631, 17405878, 6284244, 7999131
ATP:dGMP phosphotransferase | ADP + dGDP <=> ATP + dGMP | cytosol | 2.7.4.8 | Guk1 | 164875, 211390, 3024975, 4307347, 5552394
hypoxanthine:NAD+ oxidoreductase | H2O + hypoxanthine + NAD+ => H+ + NADH + xanthine | cytosol | 1.17.1.4 | Xdh | 2713424, 8248161
Hypoxanthine:oxygen oxidoreductase | H2O + hypoxanthine + O2 => H2O2 + xanthine | cytosol | 1.17.3.2 | Xdh | 11993848, 1643670, 3010873, 8343533
Deoxyinosine:orthophosphate ribosyltransferase | 2-deoxy-D-ribose-1-phosphate + hypoxanthine <=> deoxyinosine + Pi | cytosol | 2.4.2.1, 2.4.2.4 | Pnp | 2301, 37803
Adenosine Kinase | adenosine + GTP => AMP + GDP + H+ | cytosol | - | - | 16816105, 17403938
Adenosine Kinase | adenosine + dGTP => AMP + dGDP + H+ | cytosol | - | - | 16816105, 17403938
ATP:dGDP phosphotransferase | ADP + dGTP <=> ATP + dGDP | cytosol | 2.7.4.6 | Nme3 or Nme4 or Nme7 or Nme6 or Nme1 or Nme2 | 11768308, 2546816, 2832402
dGTP:pyruvate 2-O-phosphotransferase | dGDP + H+ + PEP => dGTP + pyruvate | cytosol | 2.7.1.40 | Pkm or Pklr | 1009117, 7154942
ATP:GDP phosphotransferase | ADP + GTP <=> ATP + GDP | cytosol | 2.7.4.6 | Nme3 or Nme4 or Nme7 or Nme6 or Nme1 or Nme2 | 11768308
ATP:GDP phosphotransferase | ADP + GTP <=> ATP + GDP | mitochondria | 2.7.4.6 | Nme3 or Nme4 or Nme7 or Nme6 or Nme1 or Nme2 | 11768308
GTP diphosphate-lyase (cyclizing | GTP => cGMP + PPi | cytosol | 4.6.1.1, 4.6.1.2 | (Gucy1b1 and Gucy1a1) or Gucy2c or Adcy2 or Gucy2f or Adcy7 or Gucy2d or Adcy3 or Adcy10 or Gucy1a2 or Adcy8 or Npr2 or Npr1 | 11952099
Guanosine 3',5'-cyclic phosphate 5'-nucleotidohydrolase | cGMP + H2O => GMP + H+ | cytosol | 3.1.4.17, 3.1.4.35 | Pde8a or Pde6c or Pde10a or Pde8b or Pde4d or Pde1a or Pde1b or Pde11a or Pde6a or Pde6b or Pde5a or Pde6h or Pde3b or Pde1c or Pde9a or Pde7b or Pde3a or Pde6g or Pde2a | 14604994
AMP aminohydrolase | AMP + H2O => IMP + NH3 | cytosol | 3.5.4.17, 3.5.4.6 | Ampd2 or Ampd1 or Ampd3 | 12482028, 7034783
adenosine 5'-monophosphate phosphohydrolase | AMP + H2O => adenosine + Pi | extracellular | 3.1.3.5 | Acp3 or Nt5c2 or Nt5c1a or Nt5c or Nt5e or Nt5c3b or Rbak or Nt5c1b or Nt5m | 1550832
Adenosine aminohydrolase | adenosine + H2O => inosine + NH3 | extracellular | 3.5.4.4 | Ada | 15016824
adenosine 5'-monophosphate phosphohydrolase | AMP + H2O => adenosine + Pi | mitochondria | 3.1.3.5 | Acp3 or Nt5c2 or Nt5c1a or Nt5e or Nt5c3b or Rbak or Nt5c1b | 1550832
AMP:diphosphate phospho-D-ribosyltransferase | adenine + PRPP => AMP + PPi | cytosol | 2.4.2.7 | Aprt | 6778226, 692402
AMP:diphosphate phospho-D-ribosyltransferase | adenine + PRPP => AMP + PPi | extracellular | 2.4.2.7 | Aprt | 6778226, 692402
GDP phosphohydrolase | GDP + H2O => GMP + H+ + Pi | extracellular | 3.6.1.5, 3.6.1.6, 3.6.1.42 | Entpd2 or Entpd1 or Entpd3 or Cant1 or Entpd5 or Entpd8 or Entpd4 or Entpd6 | 8529670
guanosine 5'-monophosphate phosphohydrolase | GMP + H2O => guanosine + Pi | extracellular | 3.1.3.5 | Acp3 or Nt5c2 or Nt5c1a or Nt5c3a or Nt5e or Nt5c3b or Rbak or Nt5c1b or Nt5m | 10899995
ATP:GMP phosphotransferase | ADP + GDP <=> ATP + GMP | mitochondria | 2.7.4.8 | Guk1 | 8663313
ATP:guanosine 5'-phosphotransferase | ADP + GMP + H+ => ATP + guanosine | mitochondria | 2.7.1.73 | - | -
GTP diphosphohydrolase (diphosphate-forming) | GTP + H2O => GMP + H+ + PPi | cytosol | 3.6.1.9, 3.6.1.8 | - | 11278832, 4310599
GTP:pyruvate 2-O-phosphotransferase | GDP + H+ + PEP => GTP + pyruvate | cytosol | 2.7.1.40 | Pkm or Pklr | 1009117, 7154942
ITP phosphohydrolase | H2O + ITP => H+ + IDP + Pi | extracellular | 3.6.1.5 | Entpd1 or Entpd3 or Entpd8 | 15652174, 16752921, 17095758
ATP:IDP phosphotransferase | ADP + ITP <=> ATP + IDP | cytosol | 2.7.4.6 | Nme3 or Nme4 or Nme6 or Nme1 or Nme2 | 11768308
phosphoribosyl pyrophosphate amidotransferase (glutamine) | glutamine + H2O + PRPP => 5-phosphoribosylamine + glutamate + PPi | cytosol | 2.4.2.14 | Ppat | 447621, 8380692
5-Phospho-D-ribosylamine:glycine ligase (ADP-forming) | 5-phosphoribosylamine + ATP + glycine => ADP + GAR + H+ + Pi | cytosol | 6.3.4.13 | Gart | 8299947
ATP:dADP phosphotransferase | ADP + dATP => ATP + dADP | mitochondria | 2.7.4.6 | Nme3 or Nme4 or Nme7 or Nme6 or Nme1 or Nme2 | 11768308
ITP:D-glucose 6-phosphotransferase | glucose + ITP => glucose-6-phosphate + H+ + IDP | cytosol | 2.7.1.1 | Hkdc1 or Hk1 or Hk2 or Hk3 | 16906315, 7061426, 7150652, 8717435
ITP:D-fructose 6-phosphotransferase | fructose + ITP => fructose-6-phosphate + H+ + IDP | cytosol | 2.7.1.1 | Hkdc1 or Hk1 or Hk2 or Hk3 | 16906315, 7061426, 7150652, 8717435
ITP:D-mannose 6-phosphotransferase | ITP + mannose => H+ + IDP + mannose-6-phosphate | cytosol | 2.7.1.1 | Hkdc1 or Hk1 or Hk2 or Hk3 | 16906315, 7061426, 7150652, 8717435
ITP:D-glucosamine 6-phosphotransferase | glucosamine + ITP => glucosamine-6-phosphate + H+ + IDP | cytosol | 2.7.1.1 | Hk1 or Hk2 | 16906315, 7061426, 7150652, 8717435
ATP:dGDP phosphotransferase | ADP + dGTP => ATP + dGDP | mitochondria | 2.7.4.6 | Nme3 or Nme4 or Nme7 or Nme6 or Nme1 or Nme2 | 11768308, 2546816, 2832402
2'-deoxyadenosine 5'-triphosphate:oxydized-thioredoxin 2'-oxidoreductase | ATP + thioredoxin => dATP + H2O + oxidized thioredoxin | cytosol | 1.17.4.1 | (Rrm2b and Txn2 and Rrm1 and Rrm2) or (Rrm2b and Txn1 and Rrm1 and Rrm2) | 6121703, 8074691
ATP:dADP phosphotransferase | ADP + dATP <=> ATP + dADP | cytosol | 2.7.4.6 | Nme3 or Nme4 or Nme6 or Nme1 or Nme2 | 11768308
dATP:pyruvate 2-O-phosphotransferase | dADP + H+ + PEP => dATP + pyruvate | cytosol | 2.7.1.40 | Pkm or Pklr | 1009117, 7154942
dATP:D-glucose 6-phosphotransferase | dATP + glucose => dADP + glucose-6-phosphate + H+ | cytosol | 2.7.1.1 | Hkdc1 or Hk1 or Hk2 or Hk3 | 16906315, 7061426, 7150652, 8717435
ATP:dAMP phosphotransferase | ADP + dADP <=> ATP + dAMP | cytosol | 2.7.4.11, 2.7.4.3 | Ak2 or Ak6 or Ak1 or Ak7 or Ak3 or Ak5 or Ak9 or Ak4 or Ak8 or Acad9 | 11768308
2'-deoxyadenosine 5'-monophosphate phosphohydrolase | dAMP + H2O => deoxyadenosine + Pi | cytosol | 3.1.3.5 | Acp3 or Nt5c2 or Nt5c1a or Nt5e or Nt5c3b or Rbak or Nt5c1b or Nt5m | 11690631, 17405878, 6284244, 7999131
deoxyadenosine aminohydrolase | deoxyadenosine + H2O => deoxyinosine + NH3 | cytosol | 3.5.4.4 | Ada | 12381379, 4625871, 9388
Deoxyadenosine:orthophosphate ribosyltransferase | 2-deoxy-D-ribose-1-phosphate + adenine <=> deoxyadenosine + Pi | cytosol | 2.4.2.1, 2.4.2.4 | Pnp | 2301, 37803
dATP:D-fructose 6-phosphotransferase | dATP + fructose => dADP + fructose-6-phosphate + H+ | cytosol | 2.7.1.1 | Hkdc1 or Hk1 or Hk2 or Hk3 | 16906315, 7061426, 7150652, 8717435
dATP:D-mannose 6-phosphotransferase | dATP + mannose => dADP + H+ + mannose-6-phosphate | cytosol | 2.7.1.1 | Hkdc1 or Hk1 or Hk2 or Hk3 | 16906315, 7061426, 7150652, 8717435
dATP:D-glucosamine 6-phosphotransferase | dATP + glucosamine => dADP + glucosamine-6-phosphate + H+ | cytosol | 2.7.1.1 | Hkdc1 or Hk1 or Hk2 | 16906315, 7061426, 7150652, 8717435
2'-deoxyadenosine 5'-diphosphate:oxidized-thioredoxin 2'-oxidoreductase | ADP + thioredoxin => dADP + H2O + oxidized thioredoxin | cytosol | 1.17.4.1 | (Rrm2b and Txn2 and Rrm1 and Rrm2) or (Rrm2b and Txn1 and Rrm1 and Rrm2) | 6121703, 8074691
2'-deoxyguanosine 5'-triphosphate:oxydized-thioredoxin 2'-oxidoreductase | GTP + thioredoxin => dGTP + H2O + oxidized thioredoxin | cytosol | 1.17.4.1 | (Rrm2b and Txn2 and Rrm1 and Rrm2) or (Rrm2b and Txn1 and Rrm1 and Rrm2) | 6121703, 8074691
2'-deoxyguanosine 5'-diphosphate:oxidized-thioredoxin 2'-oxidoreductase | GDP + thioredoxin => dGDP + H2O + oxidized thioredoxin | cytosol | 1.17.4.1 | (Rrm2b and Txn2 and Rrm1 and Rrm2) or (Rrm2b and Txn1 and Rrm1 and Rrm2) | 6121703, 8074691
2'-deoxyuridine 5'-triphosphate:oxydized-thioredoxin 2'-oxidoreductase | CTP + thioredoxin => dCTP + H2O + oxidized thioredoxin | cytosol | 1.17.4.1 | (Rrm2b and Txn2 and Rrm1 and Rrm2) or (Rrm2b and Txn1 and Rrm1 and Rrm2) | 6121703, 8074691
2'-deoxyuridine 5'-triphosphate:oxydized-thioredoxin 2'-oxidoreductase | thioredoxin + UTP => dUTP + H2O + oxidized thioredoxin | cytosol | 1.17.4.1 | (Rrm2b and Txn2 and Rrm1 and Rrm2) or (Rrm2b and Txn1 and Rrm1 and Rrm2) | 6121703, 8074691
2'-deoxycytidine diphosphate:oxidized-thioredoxin 2'-oxidoreductase | CDP + thioredoxin => dCDP + H2O + oxidized thioredoxin | cytosol | 1.17.4.1 | (Rrm2b and Txn2 and Rrm1 and Rrm2) or (Rrm2b and Txn1 and Rrm1 and Rrm2) | 6121703, 8074691
2'-deoxyuridine 5'-diphosphate:oxidized-thioredoxin 2'-oxidoreductase | thioredoxin + UDP => dUDP + H2O + oxidized thioredoxin | cytosol | 1.17.4.1 | (Rrm2b and Txn2 and Rrm1 and Rrm2) or (Rrm2b and Txn1 and Rrm1 and Rrm2) | 6121703, 8074691
1-(5-phospho-D-ribosyl)-5-amino-4-imidazolecarboxylate carboxy-lyase | 5-phosphoribosyl-4-carboxy-5-aminoimidazole + H+ <=> AIR + CO2 | cytosol | 4.1.1.21 | Paics | 4772278
5'-Phosphoribosylformylglycinamide:L-glutamine amido-ligase (ADP-forming) | ATP + glutamine + H2O + N-formyl-GAR => 5-phosphoribosylformylglycinamidine + ADP + glutamate + H+ + Pi | cytosol | 6.3.5.3 | Pfas | 6722784
2-(Formamido)-N1-(5-phosphoribosyl)acetamidine cyclo-ligase (ADP-forming) | 5-phosphoribosylformylglycinamidine + ATP => ADP + AIR + 2 H+ + Pi | cytosol | 6.3.3.1 | Gart | 4084560
1-(5-Phosphoribosyl)-5-amino-4-carboxyimidazole:L-aspartate ligase (ADP-forming) | 5-phosphoribosyl-4-carboxy-5-aminoimidazole + aspartate + ATP => ADP + H+ + Pi + SAICAR | cytosol | 6.3.2.6 | Paics | 17224163
1-(5'-Phosphoribosyl)-5-amino-4-(N-succinocarboxamide)-imidazole AMP-lyase | AICAR + fumarate <=> SAICAR | cytosol | 4.3.2.2 | Adsl | 1872474
phosphoribosylaminoimidazolecarboxamide formyltransferase (10-formyl-THF) | 10-formyl-THF + AICAR <=> FAICAR + THF | cytosol | 2.1.2.3 | Atic | 11381136
GTP:uridine 5'-phosphotransferase | GTP + uridine => GDP + H+ + UMP | cytosol | 2.7.1.48 | Uck1 or Uck2 or Uckl1 | -
peroxidase (urate) | H2O2 + urate <=> alloxan + 2 H+ + urea | extracellular | 1.11.1.7 | Epx or Pxdn or Lpo | 10600166
ADP-ribose ribophosphohydrolase | ADP-ribose + H2O => AMP + 2 H+ + ribose-5-phosphate | cytosol | 3.6.1.13, 3.6.1.53 | Nudt5 or Adprm or Nudt9 | -
Hypoxanthine:oxygen oxidoreductase | FAD + H2O + hypoxanthine => FADH2 + xanthine | peroxisome | 1.17.3.2 | Xdh | -
xanthine:NAD+ oxidoreductase | H2O + NAD+ + xanthine => H+ + NADH + urate | peroxisome | 1.17.1.4 | Xdh | 11246119, 12632927
Xanthine:oxygen oxidoreductase | FAD + H2O + xanthine => FADH2 + urate | peroxisome | 1.17.3.2 | Xdh | 16087479, 1643670, 16756494, 18600557, 8343533
Adenine aminohydrolase | adenine + H2O => hypoxanthine + NH3 | cytosol | - | - | -
ureidoimidazoline (2-oxo-4-hydroxy-4-carboxy-5-) decarboxylase | H+ + 5-Hydroxy-2-oxo-4-ureido-2,5-dihydro-1H-imidazole-5-carboxylate => allantoin + CO2 | cytosol | 4.1.1.97 | Urad | 16462750
MAR15004 | 5-hydroxyisourate + H2O => H+ + 5-Hydroxy-2-oxo-4-ureido-2,5-dihydro-1H-imidazole-5-carboxylate | peroxisome | 3.5.2.17 | Urah [RGD1309350] | -

Genes: Acp3, Acp5, Acp2, Mpo, Entpd2, Entpd1, Entpd3, Cant1, Entpd5, Entpd8, Entpd6, Gucy1b1, Gucy1a1, Adcy2, Adcy7, Adcy4, Adcy3, Adcy10, Adcy8, Npr2, Adcy9, Adcy1, Adcy5, Adcy6, Ak2, Ak6, Ak1, Ak7, Ak3, Ak5, Ak9, Ak4, Ak8, Taf9, Nt5c2, Nt5c1a, Nt5c, Nt5e, Rbak, Nt5c1b, Adk, Dck, Pde4a, Pde8a, Pde6c, Pde4c, Pde10a, Pde8b, Pde4d, Pde1a, Pde1b, Pde11a, Pde6h, Pde3b, Pde1c, Pde7b, Pde3a, Pde4b, Pde6g, Pde2a, Pde7a, Nme3, Nme4, Nme7, Nme6, Nme1, Nme2, Guk1, Gucy2c, Gucy2f, Gucy2d, Gucy1a2, Npr1, Atic, Impdh1, Impdh2, Adss2, Adss1, Gmps, Pde6a, Pde6b, Pde5a, Pde9a, Ampd2, Ampd1, Ampd3, Nt5c3b, Nt5m, Aprt, Entpd4, Pkm, Pklr, Ppat, Tnrc6b, Adsl, Hprt1, Gmpr2, Gmpr, Nt5c3a, Acad9, Ada, Hkdc1, Hk1, Hk2, Hk3, Gda, Xdh, Pnp, Dguok, Rrm2b, Txn2, Rrm1, Rrm2, Txn1, Gart, Paics, Pfas, Uck1, Uck2, Uckl1, Allc, Prdx6, Epx, Pxdn, Lpo, Nudt5, Adprm, Nudt9, Urad, Urah